Pyridoxine 5'-phosphate biosynthesis in Streptomyces xinghaiensis

Class: Cofactor biosynthesis. Proteins placed by automatic annotation (unreviewed entries).

Sub-pathway: pyridoxine 5'-phosphate from D-erythrose 4-phosphate
Step 3 of 5: phosphoserine transaminase (EC 2.6.1.52). Genes: serC (SFRA_012710, A0A3R7HGU4)
  4-(phosphooxy)-L-threonine + 2-oxoglutarate = (R)-3-hydroxy-2-oxo-4-phosphooxybutanoate + L-glutamate [RHEA:16573]
  O-phospho-L-serine + 2-oxoglutarate = 3-phosphooxypyruvate + L-glutamate [RHEA:14329]
